L-proline biosynthesis in Flavobacterium xanthum

Class: Amino-acid biosynthesis. Proteins placed by automatic annotation (unreviewed entries).

Sub-pathway: L-glutamate 5-semialdehyde from L-glutamate
Step 1 of 2: glutamate 5-kinase (EC 2.7.2.11). Genes: proB (SAMN05443669_102544, A0A1M7GXX0)
  L-glutamate + ATP = L-glutamyl 5-phosphate + ADP [RHEA:14877]
Step 2 of 2: glutamate-5-semialdehyde dehydrogenase (EC 1.2.1.41). Genes: proA (SAMN05443669_102543, A0A1M7GXA6)
  L-glutamate 5-semialdehyde + phosphate + NADP(+) = L-glutamyl 5-phosphate + NADPH + H(+) [RHEA:19541]

Sub-pathway: L-proline from L-glutamate 5-semialdehyde
Step 1 of 1: pyrroline-5-carboxylate reductase (EC 1.5.1.2). Genes: proC (SAMN05443669_100779, A0A1M7AKZ6)
  L-proline + NAD(+) = (S)-1-pyrroline-5-carboxylate + NADH + 2 H(+) [RHEA:14105]
  L-proline + NADP(+) = (S)-1-pyrroline-5-carboxylate + NADPH + 2 H(+) [RHEA:14109]

Not placed at a step:
Other members. Genes: SAMN05443669_101734 (A0A1M7EIQ1)
